Protein lipoylation via endogenous pathway in Dissostichus mawsoni

Class: Protein modification. Proteins placed by automatic annotation (unreviewed entries).

Sub-pathway: protein N(6)-(lipoyl)lysine from octanoyl-[acyl-carrier-protein]
Step 2 of 2: lipoyl synthase (EC 2.8.1.8). Genes: LIAS (F7725_005470, A0A7J5YRN4)
  [[Fe-S] cluster scaffold protein carrying a second [4Fe-4S](2+) cluster] + N(6)-octanoyl-L-lysyl-[protein] + 2 oxidized [2Fe-2S]-[ferredoxin] + 2 S-adenosyl-L-methionine + 4 H(+) = [[Fe-S] cluster scaffold protein] + N(6)-[(R)-dihydrolipoyl]-L-lysyl-[protein] + 4 Fe(3+) + 2 hydrogen sulfide + 2 5'-deoxyadenosine + 2 L-methionine + 2 reduced [2Fe-2S]-[ferredoxin] [RHEA:16585]
